# Nucleotide metabolism > deoxynucleotides > catabolism > dCMP deaminase

Organism: Carica papaya
Source: MapMan bin assignment (PLAZA 5.0)

Genes assigned to this bin (1):
- Cpa.g.sc13.115

Identifier: 6.3.3.1
Parent bin: Nucleotide metabolism > deoxynucleotides > catabolism
